One subsystem of Corynebacterium-Pseudopelargi (paromita98/RECONSTRUCTION-OF-GENOME-SCALE-METABOLIC-MODEL), a genome-scale metabolic model of Corynebacterium pseudopelargi: 22 reactions and 2 genes.

1. L-Tryptophan:2-oxoglutarate aminotransferase, EC 2.6.1.1, 2.6.1.57, 2.6.1.27
   2-Oxoglutarate + L-Tryptophan <=> L-Glutamate + Indolepyruvate  (cytosol)
   KEGG R00684; MetaNetX MNXR104947

2. L-Phenylalanine:2-oxoglutarate aminotransferase, EC 2.6.1.1, 2.6.1.57, 2.6.1.27
   2-Oxoglutarate + L-Phenylalanine <=> L-Glutamate + Phenylpyruvate  (cytosol)
   MetaNetX MNXR102631

3. 5-Hydroxy-L-tryptophan:2-oxoglutarate aminotransferase, EC 2.6.1.1, 2.6.1.57, 2.6.1.27
   2-Oxoglutarate + 5-Hydroxy-L-tryptophan <=> L-Glutamate + 5-Hydroxyindolepyruvate  (cytosol)
   MetaNetX MNXR107675

4. L-phenylalanine:pyruvate aminotransferase, EC 2.6.1.58
   Pyruvate + L-Phenylalanine <=> L-Alanine + Phenylpyruvate  (cytosol)
   MetaNetX MNXR106646

5. L-tyrosine:pyruvate aminotransferase, EC 2.6.1.58
   Pyruvate + L-Tyrosine <=> L-Alanine + p-hydroxyphenylpyruvate  (cytosol)

6. Ethanol:NAD+ oxidoreductase, EC 1.1.1.1
   NAD + Ethanol <=> H+ + NADH + Acetaldehyde  (cytosol)
   KEGG R00754; MetaNetX MNXR95725

7. Glycerol:NAD+ oxidoreductase, EC 1.1.1.21, 1.1.1.139
   NAD + Glycerol <=> H+ + NADH + D-Glyceraldehyde  (cytosol)
   Genes: NZ_CP033898_1_1696358_1695549
   KEGG R01036; MetaNetX MNXR95709

8. Retinol:NAD+ oxidoreductase, EC 1.1.1.105
   NAD + Retinol <=> H+ + NADH + Retinal  (cytosol)
   Genes: NZ_CP033898_1_7970_8752
   KEGG R02124; MetaNetX MNXR103439

9. Propane-1,3-diol:NAD+ 1-oxidoreductase, EC 1.1.1.1
   H+ + NADH + Propanal <=> NAD + Optal  (cytosol)
   KEGG R02377; MetaNetX MNXR95727

10. Phenylethylalcohol:NAD+ oxidoreductase, EC 1.1.1.90
   NAD + 2-phenylethanol <=> H+ + NADH + alpha-Tolualdehyde  (cytosol)
   KEGG R02611; MetaNetX MNXR95722

11. 4-Hydroxyphenylethanol:NAD+ oxidoreductase, EC 1.1.1.90
   NAD + Tyrosol <=> H+ + NADH + 4-Hydroxyphenylacetaldehyde  (cytosol)
   KEGG R04304; MetaNetX MNXR108795

12. rxn03282, EC 1.1.1.1
   NAD + 5beta-Cholestane-3alpha,7alpha,26-triol <=> H+ + NADH + 3alpha,7alpha-Dihydroxy-5beta-cholestan-26-al  (cytosol)
   KEGG R04805; MetaNetX MNXR109129

13. 3,4-Dihydroxyphenylethyleneglycol:NAD+ oxidoreductase, EC 1.1.1.1
   NAD + 3,4-Dihydroxyphenylethyleneglycol <=> H+ + NADH + 3,4-Dihydroxymandelaldehyde  (cytosol)
   KEGG R04880; MetaNetX MNXR94833

14. 3-Methylbutanol:NAD(P) oxidoreductase, EC 1.1.1.1
   NAD + Isoamyl alcohol <=> H+ + NADH + 3-Methylbutanal  (cytosol)
   MetaNetX MNXR95720

15. 1-hydroxymethylnaphthalene:NAD+ oxidoreductase, EC 1.1.1.1
   NAD + 1-Naphthalenemethanol <=> H+ + NADH + 1-Naphthaldehyde  (cytosol)
   KEGG R06917; MetaNetX MNXR110642

16. (2-naphthyl)methanol:NAD+ oxidoreductase, EC 1.1.1.1
   NAD + (2-Naphthyl)methanol <=> H+ + NADH + 2-Naphthaldehyde  (cytosol)
   KEGG R06927; MetaNetX MNXR110652

17. Trichloroethanol:NAD+ oxidoreductase, EC 1.1.1.1
   H+ + NADH + Chloral hydrate => H2O + NAD + Trichloroethanol  (cytosol)
   KEGG R07105; MetaNetX MNXR110813

18. alcophosphamide:NAD+ oxidoreductase, EC 1.1.1.1
   H+ + NADH + Aldophosphamide <=> NAD + Alcophosphamide  (cytosol)
   KEGG R08281; MetaNetX MNXR111836

19. 2-phenyl-1,3-propanediol monocarbamate:NAD+ oxidoreductase, EC 1.1.1.1
   NAD + 2-Phenyl-1,3-propanediol monocarbamate <=> H+ + NADH + 3-Carbamoyl-2-phenylpropionaldehyde  (cytosol)
   KEGG R08306; MetaNetX MNXR111858

20. 4-hydroxy-5-phenyltetrahydro-1,3-oxazin-2-one:NAD+ oxidoreductase, EC 1.1.1.1
   NAD + 4-Hydroxy-5-phenyltetrahydro-1,3-oxazin-2-one <=> H+ + NADH + 5-Phenyl-1,3-oxazinane-2,4-dione  (cytosol)
   KEGG R08310; MetaNetX MNXR111862

21. trans-3-Chloro-2-propene-1-ol:NAD+ oxidoreductase, EC 1.1.1.1
   NAD + trans-3-Chloro-2-propene-1-ol <=> H+ + NADH + 3-Chloroallyl aldehyde  (cytosol)
   KEGG R05233; MetaNetX MNXR109409

22. cis-3-Chloro-2-propene-1-ol:NAD+ oxidoreductase, EC 1.1.1.1
   NAD + cis-3-Chloro-2-propene-1-ol <=> H+ + NADH + cis-3-Chloroallyl aldehyde  (cytosol)
   KEGG R05234; MetaNetX MNXR109410

Genes: NZ_CP033898_1_1696358_1695549, NZ_CP033898_1_7970_8752

Subsystem: L-tyrosine degradation III